RNA biosynthesis > RNA polymerase II-dependent transcription > transcription co-activation > SAGA complex > DUB histone deubiquitinating module > component UBP22
Lactuca sativa, MapMan bin assignment (PLAZA 5.0)

Identifier: 15.3.4.3.2.2
Parent bin: RNA biosynthesis > RNA polymerase II-dependent transcription > transcription co-activation > SAGA complex > DUB histone deubiquitinating module

Genes assigned to this bin (2):
- Lsat_1_v5_gn_3_22740
- Lsat_1_v5_gn_8_61360
